Cell cycle organisation > mitosis and meiosis > meiotic recombination > meiotic crossover > class I interference-sensitive crossover pathway > SHOC1-PTD heterodimer
Oryza sativa Kitaake, MapMan bin assignment (PLAZA 5.0)

Identifier: 13.3.5.5.1.4
Parent bin: Cell cycle organisation > mitosis and meiosis > meiotic recombination > meiotic crossover > class I interference-sensitive crossover pathway
Child terms with annotated genes: Cell cycle organisation > mitosis and meiosis > meiotic recombination > meiotic crossover > class I interference-sensitive crossover pathway > SHOC1-PTD heterodimer > component PTD (1); Cell cycle organisation > mitosis and meiosis > meiotic recombination > meiotic crossover > class I interference-sensitive crossover pathway > SHOC1-PTD heterodimer > endonuclease component SHOC1/ZIP2 (1)

Cell cycle organisation > mitosis and meiosis > meiotic recombination > meiotic crossover > class I interference-sensitive crossover pathway > SHOC1-PTD heterodimer > component PTD (1):
- OsKitaake05g282000

Cell cycle organisation > mitosis and meiosis > meiotic recombination > meiotic crossover > class I interference-sensitive crossover pathway > SHOC1-PTD heterodimer > endonuclease component SHOC1/ZIP2 (1):
OsKitaake02g265100
